Protoheme biosynthesis in Fusarium zealandicum

Class: Porphyrin-containing compound metabolism. Proteins placed by automatic annotation (unreviewed entries).

Sub-pathway: protoheme from protoporphyrin-IX
Step 1 of 1: protoporphyrin ferrochelatase (EC 4.98.1.1). Genes: FZEAL_1690 (A0A8H4USS5)
  heme b + 2 H(+) = protoporphyrin IX + Fe(2+) [RHEA:22584]
